Fatty acid synthesis in Trabulsiella guamensis ATCC 49490
Subsystem of AGORA2 Trabulsiella guamensis ATCC 49490, a genome-scale metabolic model of Trabulsiella guamensis ATCC 49490, version 2.01. It holds 124 reactions and 18 genes.

- H+ + NADH + trans-Dec-2-enoyl-[acyl-carrier protein] => Decanoyl-ACP (n-C10:0ACP) + NAD+ in the cytosol. enoyl-[acyl-carrier-protein] reductase (NADH) (n-C10:0) (EC 1.3.1.9), encoded by g.244739.CDS.603.
- Decanoyl-ACP (n-C10:0ACP) + H+ + Malonyl-[acyl-carrier protein] => 3-Oxododecanoyl-[acyl-carrier protein] + acyl carrier protein + CO2 in the cytosol. 3-oxoacyl-[acyl-carrier-protein] synthase (n-C12:0) (EC 2.3.1.41), encoded by ((g.244739.CDS.774 or g.244739.CDS.3953) and g.244739.CDS.481) or g.244739.CDS.2397.
- 3-Oxododecanoyl-[acyl-carrier protein] + H+ + NADPH <=> (R)-3-Hydroxydodecanoyl-[acyl-carrier protein] + NADP+ in the cytosol. 3-oxoacyl-[acyl-carrier-protein] reductase (n-C12:0) (EC 1.1.1.100), encoded by g.244739.CDS.923 or g.244739.CDS.3586 or g.244739.CDS.4076 or g.244739.CDS.3235 or g.244739.CDS.2782 or g.244739.CDS.4176 or g.244739.CDS.4319 or g.244739.CDS.4580.
- acyl carrier protein + CO2 + H2O + Myristoyl-ACP (n-C14:0ACP) + 2 NADP+ => Dodecanoyl-ACP (n-C12:0ACP) + 3 H+ + Malonyl-[acyl-carrier protein] + 2 NADPH in the cytosol. Fatty-acyl-ACP synthase (n-C14:0ACP), reversed, no gene assigned.
- Dodecanoyl-ACP (n-C12:0ACP) + H+ + Malonyl-[acyl-carrier protein] => 3-Oxotetradecanoyl-[acyl-carrier protein] + acyl carrier protein + CO2 in the cytosol. 3-oxoacyl-[acyl-carrier-protein] synthase (n-C14:0) (EC 2.3.1.41), encoded by ((g.244739.CDS.774 or g.244739.CDS.3953) and g.244739.CDS.481) or g.244739.CDS.2397.
- 3-Oxotetradecanoyl-[acyl-carrier protein] + H+ + NADPH <=> (R)-3-Hydroxytetradecanoyl-[acyl-carrier protein] + NADP+ in the cytosol. 3-oxoacyl-[acyl-carrier-protein] reductase (n-C14:0) (EC 1.1.1.100), encoded by g.244739.CDS.4580 or g.244739.CDS.4176 or g.244739.CDS.2782 or g.244739.CDS.4076 or g.244739.CDS.3235 or g.244739.CDS.4319 or g.244739.CDS.3586 or g.244739.CDS.923.
- H+ + Malonyl-[acyl-carrier protein] + Octanoyl-ACP (n-C8:0ACP) => 3-Oxodecanoyl-[acyl-carrier protein] + acyl carrier protein + CO2 in the cytosol. 3-oxoacyl-[acyl-carrier-protein] synthase (n-C10:0) (EC 2.3.1.41), encoded by (g.244739.CDS.481 and (g.244739.CDS.774 or g.244739.CDS.3953)) or g.244739.CDS.2397.
- 3-Oxodecanoyl-[acyl-carrier protein] + H+ + NADPH <=> (R)-3-Hydroxydecanoyl-[acyl-carrier protein] + NADP+ in the cytosol. 3-oxoacyl-[acyl-carrier-protein] reductase (n-C10:0) (EC 1.1.1.100), encoded by g.244739.CDS.4580 or g.244739.CDS.4176 or g.244739.CDS.2782 or g.244739.CDS.4076 or g.244739.CDS.3235 or g.244739.CDS.4319 or g.244739.CDS.923 or g.244739.CDS.3586.
- 10-methyl-undecanoyl-ACP + H+ + Malonyl-[acyl-carrier protein] => 12-methyl-3-oxo-tridecanoyl-ACP + acyl carrier protein + CO2 in the cytosol. 10-methyl-undecanoyl-ACPmalonyl-[acyl-carrier-protein] C-acyltransferase (decarboxylating) (EC 2.3.1.41), encoded by g.244739.CDS.481 and (g.244739.CDS.3953 or g.244739.CDS.774).
- 12-methyl-3-oxo-tridecanoyl-ACP + H+ + NADPH <=> 12-methyl-3-hydroxy-tridecanoyl-ACP + NADP+ in the cytosol. 12-methyl-3-oxo-tridecanoyl-ACPNADP+ oxidoreductase (EC 1.1.1.100), encoded by g.244739.CDS.4319 or g.244739.CDS.2782 or g.244739.CDS.4176 or g.244739.CDS.4076 or g.244739.CDS.3235 or g.244739.CDS.4580 or g.244739.CDS.923 or g.244739.CDS.3586.
- 10-methyl-dodecanoyl-ACP + H+ + Malonyl-[acyl-carrier protein] => 12-methyl-3-oxo-tetra-decanoyl-ACP + acyl carrier protein + CO2 in the cytosol. 10-methyl-dodecanoyl-ACPmalonyl-[acyl-carrier-protein] C-acyltransferase (decarboxylating) (EC 2.3.1.41), encoded by g.244739.CDS.481 and (g.244739.CDS.3953 or g.244739.CDS.774).
- 12-methyl-3-oxo-tetra-decanoyl-ACP + H+ + NADPH <=> 12-methyl-3-hydroxy-tetra-decanoyl-ACP + NADP+ in the cytosol. 12-methyl-3-oxo-tetra-decanoyl-ACPNADP+ oxidoreductase (EC 1.1.1.100), encoded by g.244739.CDS.4319 or g.244739.CDS.4176 or g.244739.CDS.2782 or g.244739.CDS.3235 or g.244739.CDS.4076 or g.244739.CDS.4580 or g.244739.CDS.923 or g.244739.CDS.3586.
- 12-methyl-3-hydroxy-tetra-decanoyl-ACP => 12-methyl-trans-tetra-dec-2-enoyl-ACP + H2O in the cytosol. 12-methyl-3-hydroxy-tetra-decanoyl-ACP hydro-lyase (EC 4.2.1.59), no gene assigned.
- 12-methyl-trans-tetra-dec-2-enoyl-ACP + H+ + NADH => 12-methyl-tetra-decanoyl-ACP + NAD+ in the cytosol. 12-methyl-trans-tetra-dec-2-enoyl-ACPNAD+ oxidoreductase (A-specific) (EC 1.3.1.9), encoded by g.244739.CDS.603.
- 12-methyl-tetra-decanoyl-ACP + H+ + Malonyl-[acyl-carrier protein] => 14-methyl-3-oxo-hexa-decanoyl-ACP + acyl carrier protein + CO2 in the cytosol. 12-methyl-tetra-decanoyl-ACPmalonyl-[acyl-carrier-protein] C-acyltransferase (decarboxylating) (EC 2.3.1.41), encoded by (g.244739.CDS.3953 or g.244739.CDS.774) and g.244739.CDS.481.
- 14-methyl-3-oxo-hexa-decanoyl-ACP + H+ + NADPH <=> 14-methyl-3-hydroxy-hexa-decanoyl-ACP + NADP+ in the cytosol. 14-methyl-3-oxo-hexa-decanoyl-ACPNADP+ oxidoreductase (EC 1.1.1.100), encoded by g.244739.CDS.3586 or g.244739.CDS.923 or g.244739.CDS.4580 or g.244739.CDS.4319 or g.244739.CDS.2782 or g.244739.CDS.4176 or g.244739.CDS.4076 or g.244739.CDS.3235.
- 14-methyl-3-hydroxy-hexa-decanoyl-ACP => 14-methyl-trans-hexa-dec-2-enoyl-ACP + H2O in the cytosol. 14-methyl-3-hydroxy-hexa-decanoyl-ACP hydro-lyase (EC 4.2.1.59), no gene assigned.
- 14-methyl-trans-hexa-dec-2-enoyl-ACP + H+ + NADH => 14-methyl-hexa-decanoyl-ACP + NAD+ in the cytosol. 14-methyl-trans-hexa-dec-2-enoyl-ACPNAD+ oxidoreductase (A-specific) (EC 1.3.1.9), encoded by g.244739.CDS.603.
- 11-methyl-dodecanoyl-ACP + H+ + Malonyl-[acyl-carrier protein] => 13-methyl-3-oxo-tetra-decanoyl-ACP + acyl carrier protein + CO2 in the cytosol. 11-methyl-dodecanoyl-ACPmalonyl-[acyl-carrier-protein] C-acyltransferase (decarboxylating) (EC 2.3.1.41), encoded by g.244739.CDS.481 and (g.244739.CDS.774 or g.244739.CDS.3953).
- 13-methyl-3-oxo-tetra-decanoyl-ACP + H+ + NADPH <=> 13-methyl-3-hydroxy-tetra-decanoyl-ACP + NADP+ in the cytosol. 13-methyl-3-oxo-tetra-decanoyl-ACPNADP+ oxidoreductase (EC 1.1.1.100), encoded by g.244739.CDS.3586 or g.244739.CDS.923 or g.244739.CDS.3235 or g.244739.CDS.4076 or g.244739.CDS.4176 or g.244739.CDS.2782 or g.244739.CDS.4319 or g.244739.CDS.4580.
- 13-methyl-3-hydroxy-tetra-decanoyl-ACP => 13-methyl-trans-tetra-dec-2-enoyl-ACP + H2O in the cytosol. 13-methyl-3-hydroxy-tetra-decanoyl-ACP hydro-lyase (EC 4.2.1.59), no gene assigned.
- 13-methyl-trans-tetra-dec-2-enoyl-ACP + H+ + NADH => 13-methyl-tetra-decanoyl-ACP + NAD+ in the cytosol. 13-methyl-trans-tetra-dec-2-enoyl-ACPNAD+ oxidoreductase (A-specific) (EC 1.3.1.9), encoded by g.244739.CDS.603.
- 13-methyl-tetra-decanoyl-ACP + H+ + Malonyl-[acyl-carrier protein] => 15-methyl-3-oxo-hexa-decanoyl-ACP + acyl carrier protein + CO2 in the cytosol. 13-methyl-tetra-decanoyl-ACPmalonyl-[acyl-carrier-protein] C-acyltransferase (decarboxylating) (EC 2.3.1.41), encoded by g.244739.CDS.481 and (g.244739.CDS.3953 or g.244739.CDS.774).
- 15-methyl-3-oxo-hexa-decanoyl-ACP + H+ + NADPH <=> 15-methyl-3-hydroxy-hexa-decanoyl-ACP + NADP+ in the cytosol. 15-methyl-3-oxo-hexa-decanoyl-ACPNADP+ oxidoreductase (EC 1.1.1.100), encoded by g.244739.CDS.4580 or g.244739.CDS.2782 or g.244739.CDS.4176 or g.244739.CDS.4076 or g.244739.CDS.3235 or g.244739.CDS.4319 or g.244739.CDS.3586 or g.244739.CDS.923.
- 15-methyl-3-hydroxy-hexa-decanoyl-ACP => 15-methyl-trans-hexa-dec-2-enoyl-ACP + H2O in the cytosol. 15-methyl-3-hydroxy-hexa-decanoyl-ACP hydro-lyase (EC 4.2.1.59), no gene assigned.
- 15-methyl-trans-hexa-dec-2-enoyl-ACP + H+ + NADH => 15-methyl-hexa-decanoyl-ACP + NAD+ in the cytosol. 15-methyl-trans-hexa-dec-2-enoyl-ACPNAD+ oxidoreductase (A-specific) (EC 1.3.1.9), encoded by g.244739.CDS.603.
- cis-dec-3-enoyl-[acyl-carrier protein] (n-C10:1) + H+ + Malonyl-[acyl-carrier protein] => 3-oxo-cis-dodec-5-enoyl-[acyl-carrier protein] + acyl carrier protein + CO2 in the cytosol. 3-oxoacyl-[acyl-carrier-protein] synthase (n-C12:1) (EC 2.3.1.41), no gene assigned.
- 12-methyl-tridecanoyl-ACP + H+ + Malonyl-[acyl-carrier protein] => 14-methyl-3-oxo-pentadecanoyl-ACP + acyl carrier protein + CO2 in the cytosol. 12-methyl-tridecanoyl-ACPmalonyl-[acyl-carrier-protein] C-acyltransferase (decarboxylating) (EC 2.3.1.41), encoded by (g.244739.CDS.3953 or g.244739.CDS.774) and g.244739.CDS.481.
- 14-methyl-3-oxo-pentadecanoyl-ACP + H+ + NADPH <=> 14-methyl-3-hydroxy-pentadecanoyl-ACP + NADP+ in the cytosol. 14-methyl-3-oxo-pentadecanoyl-ACPNADP+ oxidoreductase (EC 1.1.1.100), encoded by g.244739.CDS.4580 or g.244739.CDS.4319 or g.244739.CDS.2782 or g.244739.CDS.4176 or g.244739.CDS.4076 or g.244739.CDS.3235 or g.244739.CDS.3586 or g.244739.CDS.923.
- cis-dodec-5-enoyl-[acyl-carrier protein] (n-C12:1) + H+ + Malonyl-[acyl-carrier protein] => 3-oxo-cis-myristol-7-eoyl-[acyl-carrier protein] + acyl carrier protein + CO2 in the cytosol. 3-oxoacyl-[acyl-carrier-protein] synthase (n-C14:1) (EC 2.3.1.41), no gene assigned.
- H+ + Malonyl-[acyl-carrier protein] + Myristoyl-ACP (n-C14:0ACP) => 3-Oxohexadecanoyl-[acyl-carrier protein] + acyl carrier protein + CO2 in the cytosol. 3-oxoacyl-[acyl-carrier-protein] synthase (n-C16:0) (EC 2.3.1.41), encoded by ((g.244739.CDS.774 or g.244739.CDS.3953) and g.244739.CDS.481) or g.244739.CDS.2397.
- 3-Oxohexadecanoyl-[acyl-carrier protein] + H+ + NADPH <=> R-3-hydroxypalmitoyl-[acyl-carrier protein] + NADP+ in the cytosol. 3-oxoacyl-[acyl-carrier-protein] reductase (n-C16:0) (EC 1.1.1.100), encoded by g.244739.CDS.3586 or g.244739.CDS.923 or g.244739.CDS.4319 or g.244739.CDS.4176 or g.244739.CDS.2782 or g.244739.CDS.4076 or g.244739.CDS.3235 or g.244739.CDS.4580.
- H+ + Malonyl-[acyl-carrier protein] + cis-tetradec-7-enoyl-[acyl-carrier protein] (n-C14:1) => 3-oxo-cis-palm-9-eoyl-[acyl-carrier protein] + acyl carrier protein + CO2 in the cytosol. 3-oxoacyl-[acyl-carrier-protein] synthase (n-C16:1) (EC 2.3.1.41), no gene assigned.
- H+ + Malonyl-[acyl-carrier protein] + Palmitoyl-ACP (n-C16:0ACP) => 3-Oxooctadecanoyl-[acyl-carrier protein] + acyl carrier protein + CO2 in the cytosol. 3-oxoacyl-[acyl-carrier-protein] synthase (n-C18:0) (EC 2.3.1.41), encoded by g.244739.CDS.481 and (g.244739.CDS.774 or g.244739.CDS.3953).
- 3-Oxooctadecanoyl-[acyl-carrier protein] + H+ + NADPH <=> (R)-3-Hydroxyoctadecanoyl-[acyl-carrier protein] + NADP+ in the cytosol. 3-oxoacyl-[acyl-carrier-protein] reductase (n-C18:0) (EC 1.1.1.100), encoded by g.244739.CDS.923 or g.244739.CDS.3586 or g.244739.CDS.4580 or g.244739.CDS.3235 or g.244739.CDS.4076 or g.244739.CDS.2782 or g.244739.CDS.4176 or g.244739.CDS.4319.
- H+ + cis-hexadec-9-enoyl-[acyl-carrier protein] (n-C16:1) + Malonyl-[acyl-carrier protein] => 3-oxo-cis-vacc-11-enoyl-[acyl-carrier protein] + acyl carrier protein + CO2 in the cytosol. 3-oxoacyl-[acyl-carrier-protein] synthase (n-C18:1) (EC 2.3.1.41), no gene assigned.
- 2-methylpropionyl-ACP,isobutyryl-ACP + H+ + Malonyl-[acyl-carrier protein] => 4-methyl-3-oxo-pentanoyl-ACP + acyl carrier protein + CO2 in the cytosol. 2-methylpropionyl-ACPmalonyl-[acyl-carrier-protein] C-acyltransferase (decarboxylating) (EC 2.3.1.41), encoded by g.244739.CDS.481 and (g.244739.CDS.774 or g.244739.CDS.3953).
- 4-methyl-3-oxo-pentanoyl-ACP + H+ + NADPH <=> 4-methyl-3-hydroxy-pentanoyl-ACP + NADP+ in the cytosol. 4-methyl-3-oxo-pentanoyl-ACPNADP+ oxidoreductase (EC 1.1.1.100), encoded by g.244739.CDS.923 or g.244739.CDS.3586 or g.244739.CDS.4580 or g.244739.CDS.3235 or g.244739.CDS.4076 or g.244739.CDS.2782 or g.244739.CDS.4176 or g.244739.CDS.4319.
- 3-methylbutanoyl-ACP,isovaleryl-ACP + H+ + Malonyl-[acyl-carrier protein] => 5-methyl-3-oxo-hexanoyl-ACP + acyl carrier protein + CO2 in the cytosol. 3-methylbutanoyl-ACPmalonyl-[acyl-carrier-protein] C-acyltransferase (decarboxylating) (EC 2.3.1.41), encoded by (g.244739.CDS.774 or g.244739.CDS.3953) and g.244739.CDS.481.
- 5-methyl-3-oxo-hexanoyl-ACP + H+ + NADPH <=> 5-methyl-3-hydroxy-hexanoyl-ACP + NADP+ in the cytosol. 5-methyl-3-oxo-hexanoyl-ACPNADP+ oxidoreductase (EC 1.1.1.100), encoded by g.244739.CDS.3586 or g.244739.CDS.923 or g.244739.CDS.4580 or g.244739.CDS.4319 or g.244739.CDS.3235 or g.244739.CDS.4076 or g.244739.CDS.2782 or g.244739.CDS.4176.
- 5-methyl-3-hydroxy-hexanoyl-ACP => 5-methyl-trans-hex-2-enoyl-ACP + H2O in the cytosol. 5-methyl-3-hydroxy-hexanoyl-ACP hydro-lyase (EC 4.2.1.59), no gene assigned.
- 5-methyl-trans-hex-2-enoyl-ACP + H+ + NADH => 5-methyl-hexanoyl-ACP + NAD+ in the cytosol. 5-methyl-trans-hex-2-enoyl-ACPNAD+ oxidoreductase (A-specific) (EC 1.3.1.9), encoded by g.244739.CDS.603.
- 5-methyl-hexanoyl-ACP + H+ + Malonyl-[acyl-carrier protein] => 7-methyl-3-oxo-octanoyl-ACP + acyl carrier protein + CO2 in the cytosol. 5-methyl-hexanoyl-ACPmalonyl-[acyl-carrier-protein] C-acyltransferase (decarboxylating) (EC 2.3.1.41), encoded by g.244739.CDS.481 and (g.244739.CDS.3953 or g.244739.CDS.774).
- 7-methyl-3-oxo-octanoyl-ACP + H+ + NADPH <=> 7-methyl-3-hydroxy-octanoyl-ACP + NADP+ in the cytosol. 7-methyl-3-oxo-octanoyl-ACPNADP+ oxidoreductase (EC 1.1.1.100), encoded by g.244739.CDS.4176 or g.244739.CDS.2782 or g.244739.CDS.4076 or g.244739.CDS.3235 or g.244739.CDS.4319 or g.244739.CDS.4580 or g.244739.CDS.3586 or g.244739.CDS.923.
- 7-methyl-3-hydroxy-octanoyl-ACP => 7-methyl-trans-oct-2-enoyl-ACP + H2O in the cytosol. 7-methyl-3-hydroxy-octanoyl-ACP hydro-lyase (EC 4.2.1.59), no gene assigned.
- 7-methyl-trans-oct-2-enoyl-ACP + H+ + NADH => 7-methyl-octanoyl-ACP + NAD+ in the cytosol. 7-methyl-trans-oct-2-enoyl-ACPNAD+ oxidoreductase (A-specific) (EC 1.3.1.9), encoded by g.244739.CDS.603.
- 7-methyl-octanoyl-ACP + H+ + Malonyl-[acyl-carrier protein] => 9-methyl-3-oxo-decanoyl-ACP + acyl carrier protein + CO2 in the cytosol. 7-methyl-octanoyl-ACPmalonyl-[acyl-carrier-protein] C-acyltransferase (decarboxylating) (EC 2.3.1.41), encoded by g.244739.CDS.481 and (g.244739.CDS.774 or g.244739.CDS.3953).
- 9-methyl-3-oxo-decanoyl-ACP + H+ + NADPH <=> 9-methyl-3-hydroxy-decanoyl-ACP + NADP+ in the cytosol. 9-methyl-3-oxo-decanoyl-ACPNADP+ oxidoreductase (EC 1.1.1.100), encoded by g.244739.CDS.3586 or g.244739.CDS.923 or g.244739.CDS.4319 or g.244739.CDS.2782 or g.244739.CDS.4176 or g.244739.CDS.4076 or g.244739.CDS.3235 or g.244739.CDS.4580.
- 9-methyl-3-hydroxy-decanoyl-ACP => 9-methyl-trans-dec-2-enoyl-ACP + H2O in the cytosol. 9-methyl-3-hydroxy-decanoyl-ACP hydro-lyase (EC 4.2.1.59), no gene assigned.
- 9-methyl-trans-dec-2-enoyl-ACP + H+ + NADH => 9-methyl-decanoyl-ACP + NAD+ in the cytosol. 9-methyl-trans-dec-2-enoyl-ACPNAD+ oxidoreductase (A-specific) (EC 1.3.1.9), encoded by g.244739.CDS.603.
- 9-methyl-decanoyl-ACP + H+ + Malonyl-[acyl-carrier protein] => 11-methyl-3-oxo-dodecanoyl-ACP + acyl carrier protein + CO2 in the cytosol. 9-methyl-decanoyl-ACPmalonyl-[acyl-carrier-protein] C-acyltransferase (decarboxylating) (EC 2.3.1.41), encoded by (g.244739.CDS.774 or g.244739.CDS.3953) and g.244739.CDS.481.
- 11-methyl-3-oxo-dodecanoyl-ACP + H+ + NADPH <=> 11-methyl-3-hydroxy-dodecanoyl-ACP + NADP+ in the cytosol. 11-methyl-3-oxo-dodecanoyl-ACPNADP+ oxidoreductase (EC 1.1.1.100), encoded by g.244739.CDS.3586 or g.244739.CDS.923 or g.244739.CDS.4319 or g.244739.CDS.4076 or g.244739.CDS.3235 or g.244739.CDS.4176 or g.244739.CDS.2782 or g.244739.CDS.4580.
- 11-methyl-3-hydroxy-dodecanoyl-ACP => 11-methyl-trans-dodec-2-enoyl-ACP + H2O in the cytosol. 11-methyl-3-hydroxy-dodecanoyl-ACP hydro-lyase (EC 4.2.1.59), no gene assigned.
- 11-methyl-trans-dodec-2-enoyl-ACP + H+ + NADH => 11-methyl-dodecanoyl-ACP + NAD+ in the cytosol. 11-methyl-trans-dodec-2-enoyl-ACPNAD+ oxidoreductase (A-specific) (EC 1.3.1.9), encoded by g.244739.CDS.603.
- 2-methylbutanoyl-ACP,2-methylbutyryl-ACP + H+ + Malonyl-[acyl-carrier protein] => 4-methyl-3-oxo-hexanoyl-ACP + acyl carrier protein + CO2 in the cytosol. 4-methyl-3-oxo-hexanoyl-ACPmalonyl-[acyl-carrier-protein] C-acyltransferase (decarboxylating) (EC 2.3.1.41), encoded by g.244739.CDS.481 and (g.244739.CDS.774 or g.244739.CDS.3953).
- 4-methyl-3-oxo-hexanoyl-ACP + H+ + NADPH <=> 4-methyl-3-hydroxy-hexanoyl-ACP + NADP+ in the cytosol. 4-methyl-3-oxo-hexanoyl-ACPNADP+ oxidoreductase (EC 1.1.1.100), encoded by g.244739.CDS.3586 or g.244739.CDS.923 or g.244739.CDS.4580 or g.244739.CDS.4319 or g.244739.CDS.4176 or g.244739.CDS.2782 or g.244739.CDS.4076 or g.244739.CDS.3235.
- 4-methyl-3-hydroxy-hexanoyl-ACP => 4-methyl-trans-hex-2-enoyl-ACP + H2O in the cytosol. 4-methyl-3-hydroxy-hexanoyl-ACP hydro-lyase (EC 4.2.1.59), no gene assigned.
- 4-methyl-trans-hex-2-enoyl-ACP + H+ + NADH => 4-methyl-hexanoyl-ACP + NAD+ in the cytosol. 4-methyl-trans-hex-2-enoyl-ACPNAD+ oxidoreductase (A-specific) (EC 1.3.1.9), encoded by g.244739.CDS.603.
- 4-methyl-hexanoyl-ACP + H+ + Malonyl-[acyl-carrier protein] => 6-methyl-3-oxo-octanoyl-ACP + acyl carrier protein + CO2 in the cytosol. 4-methyl-hexanoyl-ACPmalonyl-[acyl-carrier-protein] C-acyltransferase (decarboxylating) (EC 2.3.1.41), encoded by g.244739.CDS.481 and (g.244739.CDS.774 or g.244739.CDS.3953).
- 6-methyl-3-oxo-octanoyl-ACP + H+ + NADPH <=> 6-methyl-3-hydroxy-octanoyl-ACP + NADP+ in the cytosol. 6-methyl-3-oxo-octanoyl-ACPNADP+ oxidoreductase (EC 1.1.1.100), encoded by g.244739.CDS.3586 or g.244739.CDS.923 or g.244739.CDS.2782 or g.244739.CDS.4176 or g.244739.CDS.4076 or g.244739.CDS.3235 or g.244739.CDS.4319 or g.244739.CDS.4580.
- 6-methyl-3-hydroxy-octanoyl-ACP => 6-methyl-trans-oct-2-enoyl-ACP + H2O in the cytosol. 6-methyl-3-hydroxy-octanoyl-ACP hydro-lyase (EC 4.2.1.59), no gene assigned.
- 6-methyl-trans-oct-2-enoyl-ACP + H+ + NADH => 6-methyl-octanoyl-ACP + NAD+ in the cytosol. 6-methyl-trans-oct-2-enoyl-ACPNAD+ oxidoreductase (A-specific) (EC 1.3.1.9), encoded by g.244739.CDS.603.
- 6-methyl-octanoyl-ACP + H+ + Malonyl-[acyl-carrier protein] => 8-methyl-3-oxo-decanoyl-ACP + acyl carrier protein + CO2 in the cytosol. 6-methyl-octanoyl-ACPmalonyl-[acyl-carrier-protein] C-acyltransferase (decarboxylating) (EC 2.3.1.41), encoded by g.244739.CDS.481 and (g.244739.CDS.3953 or g.244739.CDS.774).
- 8-methyl-3-oxo-decanoyl-ACP + H+ + NADPH <=> 8-methyl-3-hydroxy-decanoyl-ACP + NADP+ in the cytosol. 8-methyl-3-oxo-decanoyl-ACPNADP+ oxidoreductase (EC 1.1.1.100), encoded by g.244739.CDS.923 or g.244739.CDS.3586 or g.244739.CDS.2782 or g.244739.CDS.4176 or g.244739.CDS.4076 or g.244739.CDS.3235 or g.244739.CDS.4319 or g.244739.CDS.4580.
- 8-methyl-3-hydroxy-decanoyl-ACP => 8-methyl-trans-dec-2-enoyl-ACP + H2O in the cytosol. 8-methyl-3-hydroxy-decanoyl-ACP hydro-lyase (EC 4.2.1.59), no gene assigned.
- 8-methyl-trans-dec-2-enoyl-ACP + H+ + NADH => 8-methyl-decanoyl-ACP + NAD+ in the cytosol. 8-methyl-trans-dec-2-enoyl-ACPNAD+ oxidoreductase (A-specific) (EC 1.3.1.9), encoded by g.244739.CDS.603.
- 8-methyl-decanoyl-ACP + H+ + Malonyl-[acyl-carrier protein] => 10-methyl-3-oxo-dodecanoyl-ACP + acyl carrier protein + CO2 in the cytosol. 8-methyl-decanoyl-ACPmalonyl-[acyl-carrier-protein] C-acyltransferase (decarboxylating) (EC 2.3.1.41), encoded by g.244739.CDS.481 and (g.244739.CDS.3953 or g.244739.CDS.774).
- 10-methyl-3-oxo-dodecanoyl-ACP + H+ + NADPH <=> 10-methyl-3-hydroxy-dodecanoyl-ACP + NADP+ in the cytosol. 10-methyl-3-oxo-dodecanoyl-ACPNADP+ oxidoreductase (EC 1.1.1.100), encoded by g.244739.CDS.3586 or g.244739.CDS.923 or g.244739.CDS.4076 or g.244739.CDS.3235 or g.244739.CDS.4176 or g.244739.CDS.2782 or g.244739.CDS.4319 or g.244739.CDS.4580.
- 10-methyl-3-hydroxy-dodecanoyl-ACP => 10-methyl-trans-dodec-2-enoyl-ACP + H2O in the cytosol. 10-methyl-3-hydroxy-dodecanoyl-ACP hydro-lyase (EC 4.2.1.59), no gene assigned.
- 10-methyl-trans-dodec-2-enoyl-ACP + H+ + NADH => 10-methyl-dodecanoyl-ACP + NAD+ in the cytosol. 10-methyl-trans-dodec-2-enoyl-ACPNAD+ oxidoreductase (A-specific) (EC 1.3.1.9), encoded by g.244739.CDS.603.
- 4-methyl-pentanoyl-ACP + H+ + Malonyl-[acyl-carrier protein] => 6-methyl-3-oxo-heptanoyl-ACP + acyl carrier protein + CO2 in the cytosol. 4-methyl-pentanoyl-ACPmalonyl-[acyl-carrier-protein] C-acyltransferase (decarboxylating) (EC 2.3.1.41), encoded by g.244739.CDS.481 and (g.244739.CDS.3953 or g.244739.CDS.774).
- 6-methyl-3-oxo-heptanoyl-ACP + H+ + NADPH <=> 6-methyl-3-hydroxy-heptanoyl-ACP + NADP+ in the cytosol. 6-methyl-3-oxo-heptanoyl-ACPNADP+ oxidoreductase (EC 1.1.1.100), encoded by g.244739.CDS.3586 or g.244739.CDS.923 or g.244739.CDS.4319 or g.244739.CDS.3235 or g.244739.CDS.4076 or g.244739.CDS.2782 or g.244739.CDS.4176 or g.244739.CDS.4580.
- Butyryl-ACP (n-C4:0ACP) + H+ + Malonyl-[acyl-carrier protein] => 3-Oxohexanoyl-[acyl-carrier protein] + acyl carrier protein + CO2 in the cytosol. 3-oxoacyl-[acyl-carrier-protein] synthase (n-C6:0) (EC 2.3.1.41), encoded by ((g.244739.CDS.774 or g.244739.CDS.3953) and g.244739.CDS.481) or g.244739.CDS.2397.
- 3-Oxohexanoyl-[acyl-carrier protein] + H+ + NADPH <=> (R)-3-Hydroxyhexanoyl-[acyl-carrier protein] + NADP+ in the cytosol. 3-oxoacyl-[acyl-carrier-protein] reductase (n-C6:0) (EC 1.1.1.100), encoded by g.244739.CDS.3586 or g.244739.CDS.923 or g.244739.CDS.4580 or g.244739.CDS.4319 or g.244739.CDS.2782 or g.244739.CDS.4176 or g.244739.CDS.4076 or g.244739.CDS.3235.
- 6-methyl-heptanoyl-ACP + H+ + Malonyl-[acyl-carrier protein] => 8-methyl-3-oxo-nonanoyl-ACP + acyl carrier protein + CO2 in the cytosol. 6-methyl-heptanoyl-ACPmalonyl-[acyl-carrier-protein] C-acyltransferase (decarboxylating) (EC 2.3.1.41), encoded by (g.244739.CDS.774 or g.244739.CDS.3953) and g.244739.CDS.481.
- 8-methyl-3-oxo-nonanoyl-ACP + H+ + NADPH <=> 8-methyl-3-hydroxy-nonanoyl-ACP + NADP+ in the cytosol. 8-methyl-3-oxo-nonanoyl-ACPNADP+ oxidoreductase (EC 1.1.1.100), encoded by g.244739.CDS.4319 or g.244739.CDS.4176 or g.244739.CDS.2782 or g.244739.CDS.4076 or g.244739.CDS.3235 or g.244739.CDS.4580 or g.244739.CDS.923 or g.244739.CDS.3586.
- H+ + Hexanoyl-ACP (n-C6:0ACP) + Malonyl-[acyl-carrier protein] => 3-Oxooctanoyl-[acyl-carrier protein] + acyl carrier protein + CO2 in the cytosol. 3-oxoacyl-[acyl-carrier-protein] synthase (n-C8:0) (EC 2.3.1.41), encoded by (g.244739.CDS.481 and (g.244739.CDS.774 or g.244739.CDS.3953)) or g.244739.CDS.2397.
- 3-Oxooctanoyl-[acyl-carrier protein] + H+ + NADPH <=> (R)-3-Hydroxyoctanoyl-[acyl-carrier protein] + NADP+ in the cytosol. 3-oxoacyl-[acyl-carrier-protein] reductase (n-C8:0) (EC 1.1.1.100), encoded by g.244739.CDS.3586 or g.244739.CDS.923 or g.244739.CDS.4319 or g.244739.CDS.3235 or g.244739.CDS.4076 or g.244739.CDS.2782 or g.244739.CDS.4176 or g.244739.CDS.4580.
- 8-methyl-nonanoyl-ACP + H+ + Malonyl-[acyl-carrier protein] => 10-methyl-3-oxo-undecanoyl-ACP + acyl carrier protein + CO2 in the cytosol. 8-methyl-nonanoyl-ACPmalonyl-[acyl-carrier-protein] C-acyltransferase (decarboxylating) (EC 2.3.1.41), encoded by g.244739.CDS.481 and (g.244739.CDS.3953 or g.244739.CDS.774).
- 10-methyl-3-oxo-undecanoyl-ACP + H+ + NADPH <=> 10-methyl-3-hydroxy-undecanoyl-ACP + NADP+ in the cytosol. 10-methyl-3-oxo-undecanoyl-ACPNADP+ oxidoreductase (EC 1.1.1.100), encoded by g.244739.CDS.4580 or g.244739.CDS.2782 or g.244739.CDS.4176 or g.244739.CDS.3235 or g.244739.CDS.4076 or g.244739.CDS.4319 or g.244739.CDS.923 or g.244739.CDS.3586.
- Acetyl-ACP + H+ + Malonyl-[acyl-carrier protein] => acyl carrier protein + Acetoacetyl-ACP + CO2 in the cytosol. beta-ketoacyl-ACP synthase (EC 2.3.1.41), encoded by ((g.244739.CDS.774 or g.244739.CDS.3953) and g.244739.CDS.481) or g.244739.CDS.2397.
- Acetoacetyl-ACP + H+ + NADPH <=> (3R)-3-Hydroxyacyl-[acyl-carrier protein] + NADP+ in the cytosol. 3-oxoacyl-[acyl-carrier-protein] reductase (n-C4:0) (EC 1.1.1.100), encoded by g.244739.CDS.923 or g.244739.CDS.3586 or g.244739.CDS.4176 or g.244739.CDS.2782 or g.244739.CDS.4076 or g.244739.CDS.3235 or g.244739.CDS.4319 or g.244739.CDS.4580.
- 10-methyl-trans-undec-2-enoyl-ACP + H+ + NADH => 10-methyl-undecanoyl-ACP + NAD+ in the cytosol. 10-methyl-trans-undec-2-enoyl-ACPNAD+ oxidoreductase (A-specific) (EC 1.3.1.9), encoded by g.244739.CDS.603.
- H+ + NADH + trans-Dodec-2-enoyl-[acyl-carrier protein] => Dodecanoyl-ACP (n-C12:0ACP) + NAD+ in the cytosol. enoyl-[acyl-carrier-protein] reductase (NADH) (n-C12:0) (EC 1.3.1.9), encoded by g.244739.CDS.603.
- H+ + NADH + trans-3-cis-5-dodecenoyl-[acyl-carrier protein] => cis-dodec-5-enoyl-[acyl-carrier protein] (n-C12:1) + NAD+ in the cytosol. enoyl-[acyl-carrier-protein] reductase (NADH) (n-C12:1) (EC 1.3.1.9), no gene assigned.
- 12-methyl-trans-tridec-2-enoyl-ACP + H+ + NADH => 12-methyl-tridecanoyl-ACP + NAD+ in the cytosol. 12-methyl-trans-tridec-2-enoyl-ACPNAD+ oxidoreductase (A-specific) (EC 1.3.1.9), encoded by g.244739.CDS.603.
- H+ + NADH + trans-Tetradec-2-enoyl-[acyl-carrier protein] => Myristoyl-ACP (n-C14:0ACP) + NAD+ in the cytosol. enoyl-[acyl-carrier-protein] reductase (NADH) (n-C14:0) (EC 1.3.1.9), encoded by g.244739.CDS.603.
- 14-methyl-trans-pentadec-2-enoyl-ACP + H+ + NADH => 14-methyl-pentadecanoyl-ACP + NAD+ in the cytosol. 14-methyl-trans-pentadec-2-enoyl-ACPNAD+ oxidoreductase (A-specific) (EC 1.3.1.9), encoded by g.244739.CDS.603.
- H+ + NADH + trans-Hexadec-2-enoyl-[acyl-carrier protein] => NAD+ + Palmitoyl-ACP (n-C16:0ACP) in the cytosol. enoyl-[acyl-carrier-protein] reductase (NADH) (n-C16:0) (EC 1.3.1.9), encoded by g.244739.CDS.603.
- H+ + NADH + trans-octadec-2-enoyl-[acyl-carrier protein] => NAD+ + Octadecanoyl-ACP (n-C18:0ACP) in the cytosol. enoyl-[acyl-carrier-protein] reductase (NADH) (n-C18:0) (EC 1.3.1.9), encoded by g.244739.CDS.603.
- But-2-enoyl-[acyl-carrier protein] + H+ + NADH => Butyryl-ACP (n-C4:0ACP) + NAD+ in the cytosol. enoyl-[acyl-carrier-protein] reductase (NADH) (n-C4:0) (EC 1.3.1.9), encoded by g.244739.CDS.603.
- 4-methyl-trans-pent-2-enoyl-ACP + H+ + NADH => 4-methyl-pentanoyl-ACP + NAD+ in the cytosol. 4-methyl-trans-pent-2-enoyl-ACPNAD+ oxidoreductase (A-specific) (EC 1.3.1.9), encoded by g.244739.CDS.603.
- H+ + NADH + trans-Hex-2-enoyl-[acyl-carrier protein] => Hexanoyl-ACP (n-C6:0ACP) + NAD+ in the cytosol. enoyl-[acyl-carrier-protein] reductase (NADH) (n-C6:0) (EC 1.3.1.9), encoded by g.244739.CDS.603.
- 6-methyl-trans-hept-2-enoyl-ACP + H+ + NADH => 6-methyl-heptanoyl-ACP + NAD+ in the cytosol. 6-methyl-trans-hept-2-enoyl-ACPNAD+ oxidoreductase (A-specific) (EC 1.3.1.9), encoded by g.244739.CDS.603.
- H+ + NADH + trans-Oct-2-enoyl-[acyl-carrier protein] => NAD+ + Octanoyl-ACP (n-C8:0ACP) in the cytosol. enoyl-[acyl-carrier-protein] reductase (NADH) (n-C8:0) (EC 1.3.1.9), encoded by g.244739.CDS.603.
- 8-methyl-trans-non-2-enoyl-ACP + H+ + NADH => 8-methyl-nonanoyl-ACP + NAD+ in the cytosol. 8-methyl-trans-non-2-enoyl-ACPNAD+ oxidoreductase (A-specific) (EC 1.3.1.9), encoded by g.244739.CDS.603.
- 2-Methylprop-2-enoyl-CoA + H2O => (S)-3-Hydroxyisobutyryl-CoA in the cytosol. 3-hydroxyacyl-CoA dehydratase (3-hydroxyisobutyryl-CoA) (EC 4.2.1.17), encoded by g.244739.CDS.3032 or g.244739.CDS.2627 or g.244739.CDS.3137 or g.244739.CDS.406.
- 2-methylcrotonoyl-CoA(4-) + H2O <=> (2S,3S)-3-hydroxy-2-methylbutanoyl-CoA(4-) in the cytosol. 2-Methylprop-2-enoyl-CoA (2-Methylbut-2-enoyl-CoA) (EC 4.2.1.17), encoded by g.244739.CDS.2627 or g.244739.CDS.3137 or g.244739.CDS.406 or g.244739.CDS.3032.
- (2S,3S)-3-hydroxy-2-methylbutanoyl-CoA(4-) + NAD+ <=> 2-methylacetoacetyl-CoA(4-) + H+ + NADH in the cytosol. 3-hydroxyacyl-CoA dehydrogenase (2-Methylacetoacetyl-CoA) (EC 1.1.1.35), encoded by (unknown gene and (g.244739.CDS.2627 or g.244739.CDS.3137 or g.244739.CDS.3032)) or (g.244739.CDS.2627 or g.244739.CDS.3137 or g.244739.CDS.3032).
- ATP + CoA + tetradecanoate (n-C14:0) <=> AMP + Diphosphate + Tetradecanoyl-CoA (n-C14:0CoA) in the cytosol. fatty-acid--CoA ligase (tetradecanoate), encoded by g.244739.CDS.94.
- ATP + CoA + Hexadecanoate (n-C16:0) => AMP + Palmitoyl-CoA (n-C16:0CoA) + Diphosphate in the cytosol. C160 Fatty Acid Activation (EC 6.2.1.3), encoded by g.244739.CDS.94.
- ATP + CoA + Hexadecenoate (n-C16:1) <=> AMP + Hexadecenoyl-CoA (n-C16:1CoA) + Diphosphate in the cytosol. Fatty-Acid- Coenzyme A Ligase (Hexadecenoate), encoded by g.244739.CDS.94.
- ATP + CoA + octadecanoate (n-C18:0) => AMP + Diphosphate + Stearoyl-CoA (n-C18:0CoA) in the cytosol. C180 Fatty Acid Activation (EC 6.2.1.3), encoded by g.244739.CDS.94.
- ATP + CoA + octadecenoate (n-C18:1) => AMP + Octadecenoyl-CoA (n-C18:1CoA) + Diphosphate in the cytosol. C181 Fatty Acid Activation (EC 6.2.1.3), encoded by g.244739.CDS.94.
- ATP + CoA + Fatty acid (Anteiso-C15:0) <=> fa4coa,Anteiso-C15:0 CoA Anteisopentadecanoyl-CoA + AMP + Diphosphate in the cytosol. fatty-acid--CoA ligase (ANTEISO15) (EC 6.2.1.3), encoded by g.244739.CDS.94.
- ATP + CoA + Fatty acid (Anteiso-C17:0) <=> fa12coa,Anteiso-C17:0 CoA Anteisoheptadecanoyl-CoA + AMP + Diphosphate in the cytosol. fatty-acid--CoA ligase (ANTEISO17) (EC 6.2.1.3), encoded by g.244739.CDS.94.
- ATP + CoA + Fatty acid (Iso-C14:0) <=> AMP + fa1coa,Iso-C14:0 CoA Isotetradecanoyl-CoA + Diphosphate in the cytosol. fatty-acid--CoA ligase (ISO14) (EC 6.2.1.3), encoded by g.244739.CDS.94.
- ATP + CoA + Fatty acid (Iso-C15:0) <=> AMP + fa3coa,Iso-C15:0 CoA Isopentadecanoyl-CoA + Diphosphate in the cytosol. fatty-acid--CoA ligase (ISO15) (EC 6.2.1.3), encoded by g.244739.CDS.94.
- ATP + CoA + Fatty acid (iso-C16:0) <=> AMP + fa6coa,Iso-C16:0 CoA Isohexadecanoyl-CoA + Diphosphate in the cytosol. fatty-acid--CoA ligase (ISO16) (EC 6.2.1.3), encoded by g.244739.CDS.94.
- ATP + CoA + Fatty acid (Iso-C17:0) <=> AMP + fa11coa, Iso-C17:0 CoA Isoheptadecanoyl-CoA + Diphosphate in the cytosol. fatty-acid--CoA ligase (ISO17) (EC 6.2.1.3), encoded by g.244739.CDS.94.
- Acetoacetyl-CoA + H+ + NADH <=> (S)-3-hydroxybutanoyl-CoA(4-) + NAD+ in the cytosol. 3-hydroxyacyl-CoA dehydrogenase (acetoacetyl-CoA) (EC 1.1.1.35), encoded by (unknown gene and (g.244739.CDS.2627 or g.244739.CDS.3137 or g.244739.CDS.3032)) or (g.244739.CDS.3032 or g.244739.CDS.2627 or g.244739.CDS.3137).
- (S)-3-hydroxybutanoyl-CoA(4-) <=> crotonoyl-CoA(4-) + H2O in the cytosol. 3-hydroxyacyl-CoA dehydratase (3-hydroxybutanoyl-CoA) (EC 4.2.1.17), encoded by g.244739.CDS.406 or g.244739.CDS.3137 or g.244739.CDS.2627 or g.244739.CDS.3032.
- 3-Oxohexanoyl-CoA + H+ + NADH <=> (S)-3-Hydroxyhexanoyl-CoA + NAD+ in the cytosol. 3-hydroxyacyl-CoA dehydrogenase (3-oxohexanoyl-CoA) (EC 1.1.1.35), encoded by (unknown gene and (g.244739.CDS.3032 or g.244739.CDS.3137 or g.244739.CDS.2627)) or (g.244739.CDS.3032 or g.244739.CDS.2627 or g.244739.CDS.3137).
- 3-Oxooctanoyl-CoA + H+ + NADH <=> (S)-3-Hydroxyoctanoyl-CoA + NAD+ in the cytosol. 3-hydroxyacyl-CoA dehydrogenase (3-oxooctanoyl-CoA) (EC 1.1.1.35), encoded by (unknown gene and (g.244739.CDS.3032 or g.244739.CDS.3137 or g.244739.CDS.2627)) or (g.244739.CDS.3032 or g.244739.CDS.2627 or g.244739.CDS.3137).
- (S)-3-Hydroxyoctanoyl-CoA <=> H2O + trans-Oct-2-enoyl-CoA in the cytosol. 3-hydroxyacyl-CoA dehydratase (3-hydroxyoctanoyl-CoA) (EC 4.2.1.17), encoded by g.244739.CDS.3032 or g.244739.CDS.3137 or g.244739.CDS.406 or g.244739.CDS.2627.
- 3-Oxodecanoyl-CoA + H+ + NADH <=> (S)-3-Hydroxydecanoyl-CoA + NAD+ in the cytosol. 3-hydroxyacyl-CoA dehydrogenase (3-oxodecanoyl-CoA) (EC 1.1.1.35), encoded by (unknown gene and (g.244739.CDS.3032 or g.244739.CDS.2627 or g.244739.CDS.3137)) or (g.244739.CDS.3137 or g.244739.CDS.2627 or g.244739.CDS.3032).
- (S)-3-Hydroxydecanoyl-CoA <=> trans-Dec-2-enoyl-CoA + H2O in the cytosol. 3-hydroxyacyl-CoA dehydratase (3-hydroxydecanoyl-CoA) (EC 4.2.1.17), encoded by g.244739.CDS.406 or g.244739.CDS.3137 or g.244739.CDS.2627 or g.244739.CDS.3032.
- 3-Oxododecanoyl-CoA + H+ + NADH <=> (S)-3-Hydroxydodecanoyl-CoA + NAD+ in the cytosol. 3-hydroxyacyl-CoA dehydrogenase (3-oxododecanoyl-CoA) (EC 1.1.1.35), encoded by ((g.244739.CDS.3137 or g.244739.CDS.2627 or g.244739.CDS.3032) and unknown gene) or (g.244739.CDS.3137 or g.244739.CDS.2627 or g.244739.CDS.3032).
- (S)-3-Hydroxydodecanoyl-CoA <=> trans-Dodec-2-enoyl-CoA + H2O in the cytosol. 3-hydroxyacyl-CoA dehydratase (3-hydroxydodecanoyl-CoA) (EC 4.2.1.17), encoded by g.244739.CDS.2627 or g.244739.CDS.3137 or g.244739.CDS.406 or g.244739.CDS.3032.
- 3-Oxotetradecanoyl-CoA + H+ + NADH <=> (S)-3-Hydroxytetradecanoyl-CoA + NAD+ in the cytosol. 3-hydroxyacyl-CoA dehydrogenase (3-oxotetradecanoyl-CoA) (EC 1.1.1.35), encoded by (unknown gene and (g.244739.CDS.3032 or g.244739.CDS.3137 or g.244739.CDS.2627)) or (g.244739.CDS.2627 or g.244739.CDS.3137 or g.244739.CDS.3032).
- (S)-3-Hydroxytetradecanoyl-CoA <=> H2O + trans-Tetradec-2-enoyl-CoA in the cytosol. 3-hydroxyacyl-CoA dehydratase (3-hydroxytetradecanoyl-CoA) (EC 4.2.1.17), encoded by g.244739.CDS.406 or g.244739.CDS.3137 or g.244739.CDS.2627 or g.244739.CDS.3032.
- 3-oxopalmitoyl-CoA(4-) + H+ + NADH <=> (S)-3-Hydroxyhexadecanoyl-CoA + NAD+ in the cytosol. 3-hydroxyacyl-CoA dehydrogenase (3-oxohexadecanoyl-CoA) (EC 1.1.1.35), encoded by ((g.244739.CDS.3032 or g.244739.CDS.3137 or g.244739.CDS.2627) and unknown gene) or (g.244739.CDS.3032 or g.244739.CDS.3137 or g.244739.CDS.2627).
- (S)-3-Hydroxyhexadecanoyl-CoA <=> H2O + trans-Hexadec-2-enoyl-CoA in the cytosol. 3-hydroxyacyl-CoA dehydratase (3-hydroxyhexadecanoyl-CoA) (EC 4.2.1.17), encoded by g.244739.CDS.2627 or g.244739.CDS.3137 or g.244739.CDS.406 or g.244739.CDS.3032.
- (3S)-3-Hydroxyadipyl-CoA + NAD+ => H+ + NADH + 3-Oxoadipyl-CoA in the cytosol. 3-hydroxyadipyl-CoA dehydrogenase (NADH) (EC 1.1.1.35), encoded by ((g.244739.CDS.3032 or g.244739.CDS.2627 or g.244739.CDS.3137) and unknown gene) or (g.244739.CDS.3032 or g.244739.CDS.3137 or g.244739.CDS.2627).